A KEGG organism pathway
Organism: Sphingomonas lindongxini LY29 (Prokaryotes > Bacteria > Alphaproteobacteria > Sphingomonadales)
Projected from a reference pathway through KEGG orthologs, so not all of it need apply to this organism.
Only part of this genome's gene assignments is listed here.

Reactions
Itaconate <=> Itaconyl-CoA. ATP + Itaconate + CoA <=> ADP + Orthophosphate + Itaconyl-CoA (R02404, EC 6.2.1.5). Catalysed by succinyl-CoA synthetase alpha subunit: sucD (SH584_10325); succinyl-CoA synthetase beta subunit: sucC (SH584_06640).

The pathway described above: C5-Branched dibasic acid metabolism - Sphingomonas lindongxini LY29
KEGG pathway slid00660
Class: Metabolism > Carbohydrate metabolism
